L-lysine biosynthesis via DAP pathway in Photobacterium galatheae

Class: Amino-acid biosynthesis. Proteins placed by automatic annotation (unreviewed entries).

Sub-pathway: (S)-tetrahydrodipicolinate from L-aspartate
Step 1 of 4: aspartate kinase (EC 2.7.2.4). Genes: EA58_05455 (A0A066RR39)
  L-aspartate + ATP = 4-phospho-L-aspartate + ADP [RHEA:23776]
Step 1 of 4: aspartate kinase (EC 2.7.2.4); homoserine dehydrogenase (EC 1.1.1.3). Genes: thrA (EA58_17110, A0A066RJ21)
  L-aspartate + ATP = 4-phospho-L-aspartate + ADP [RHEA:23776]
  L-homoserine + NAD(+) = L-aspartate 4-semialdehyde + NADH + H(+) [RHEA:15757]
  L-homoserine + NADP(+) = L-aspartate 4-semialdehyde + NADPH + H(+) [RHEA:15761]
Step 1 of 4: aspartate kinase (EC 2.7.2.4); homoserine dehydrogenase (EC 1.1.1.3). Genes: metL (EA58_16015, A0A066RND2)
  L-aspartate + ATP = 4-phospho-L-aspartate + ADP [RHEA:23776]
  L-homoserine + NADP(+) = L-aspartate 4-semialdehyde + NADPH + H(+) [RHEA:15761]
  L-homoserine + NAD(+) = L-aspartate 4-semialdehyde + NADH + H(+) [RHEA:15757]
Step 3 of 4: 4-hydroxy-tetrahydrodipicolinate synthase (EC 4.3.3.7). Genes: dapA (EA58_12800, A0A066RV25)
  L-aspartate 4-semialdehyde + pyruvate = (2S,4S)-4-hydroxy-2,3,4,5-tetrahydrodipicolinate + H2O + H(+) [RHEA:34171]
Step 4 of 4: 4-hydroxy-tetrahydrodipicolinate reductase (EC 1.17.1.8). Genes: dapB (EA58_17355, A0A066RS10)
  (S)-2,3,4,5-tetrahydrodipicolinate + NADP(+) + H2O = (2S,4S)-4-hydroxy-2,3,4,5-tetrahydrodipicolinate + NADPH + H(+) [RHEA:35331]
  (S)-2,3,4,5-tetrahydrodipicolinate + NAD(+) + H2O = (2S,4S)-4-hydroxy-2,3,4,5-tetrahydrodipicolinate + NADH + H(+) [RHEA:35323]

Sub-pathway: LL-2,6-diaminopimelate from (S)-tetrahydrodipicolinate (succinylase route)
Step 1 of 3: 2,3,4,5-tetrahydropyridine-2,6-dicarboxylate N-succinyltransferase (EC 2.3.1.117). Genes: dapD (EA58_18725, A0A066RRD1)
  (S)-2,3,4,5-tetrahydrodipicolinate + succinyl-CoA + H2O = (S)-2-succinylamino-6-oxoheptanedioate + CoA [RHEA:17325]
Step 3 of 3: succinyl-diaminopimelate desuccinylase (EC 3.5.1.18). Genes: dapE (EA58_02075, A0A066RZ67)
  N-succinyl-(2S,6S)-2,6-diaminopimelate + H2O = (2S,6S)-2,6-diaminopimelate + succinate [RHEA:22608]

Sub-pathway: DL-2,6-diaminopimelate from LL-2,6-diaminopimelate
Step 1 of 1: diaminopimelate epimerase (EC 5.1.1.7). Genes: dapF (EA58_07815, A0A066RSP9)
  (2S,6S)-2,6-diaminopimelate = meso-2,6-diaminopimelate [RHEA:15393]

Sub-pathway: L-lysine from DL-2,6-diaminopimelate
Step 1 of 1: diaminopimelate decarboxylase (EC 4.1.1.20). Genes: lysA (EA58_07810, A0A066RNU6)
  meso-2,6-diaminopimelate + H(+) = L-lysine + CO2 [RHEA:15101]
